Glycerophospholipid metabolism - Haliaeetus leucocephalus (bald eagle)
KEGG pathway hle00564
Organism: Haliaeetus leucocephalus (bald eagle) (Eukaryotes > Animals > Birds > Accipitriformes)
Projected from a reference pathway through KEGG orthologs, so not all of it need apply to this organism.
Only part of this genome's gene assignments is listed here.
Class: Metabolism > Lipid metabolism

Phosphatidylcholine (PC) biosynthesis, choline => PC (module M00090, complete in this genome):
(1) Choline => Choline phosphate. ATP + Choline <=> ADP + Choline phosphate (R01021, EC 2.7.1.32). Catalysed by choline/ethanolamine kinase: CHKA (104828701), CHKB (104830874).
(2) Choline phosphate => CDP-choline. CTP + Choline phosphate <=> Diphosphate + CDP-choline (R01890, EC 2.7.7.15). Catalysed by choline-phosphate cytidylyltransferase: PCYT1B (104834164), PCYT1A (104835178).
(3) CDP-choline => Phosphatidylcholine. CDP-choline + 1,2-Diacyl-sn-glycerol <=> CMP + Phosphatidylcholine (R01321, EC 2.7.8.2). Catalysed by diacylglycerol cholinephosphotransferase: CHPT1 (104830992); choline/ethanolamine phosphotransferase: CEPT1 (104842309).

Phosphatidylcholine (PC) biosynthesis, PE => PC (module M00091, complete in this genome):
(1) Phosphatidylethanolamine => Phosphatidyl-N-methylethanolamine. S-Adenosyl-L-methionine + Phosphatidylethanolamine <=> S-Adenosyl-L-homocysteine + Phosphatidyl-N-methylethanolamine (R02056, EC 2.1.1.17). Catalysed by phosphatidylethanolamine/phosphatidyl-N-methylethanolamine N-methyltransferase: PEMT (104833608).
(2) Phosphatidyl-N-methylethanolamine => Phosphatidyl-N-dimethylethanolamine. S-Adenosyl-L-methionine + Phosphatidyl-N-methylethanolamine <=> S-Adenosyl-L-homocysteine + Phosphatidyl-N-dimethylethanolamine (R03424, EC 2.1.1.71). Catalysed by phosphatidylethanolamine/phosphatidyl-N-methylethanolamine N-methyltransferase: PEMT.
(3) Phosphatidyl-N-dimethylethanolamine => Phosphatidylcholine. S-Adenosyl-L-methionine + Phosphatidyl-N-dimethylethanolamine <=> S-Adenosyl-L-homocysteine + Phosphatidylcholine (R01320, EC 2.1.1.71). Catalysed by phosphatidylethanolamine/phosphatidyl-N-methylethanolamine N-methyltransferase: PEMT.

Phosphatidylethanolamine (PE) biosynthesis, ethanolamine => PE (module M00092, complete in this genome):
(1) Ethanolamine => Ethanolamine phosphate. ATP + Ethanolamine <=> ADP + Ethanolamine phosphate (R01468, EC 2.7.1.82). Catalysed by ethanolamine kinase: ETNK1 (104830891), ETNK2 (104839600); choline/ethanolamine kinase: CHKA, CHKB.
(2) Ethanolamine phosphate => CDP-ethanolamine. CTP + Ethanolamine phosphate <=> Diphosphate + CDP-ethanolamine (R02038, EC 2.7.7.14). Catalysed by ethanolamine-phosphate cytidylyltransferase: PCYT2 (104832117).
(3) CDP-ethanolamine => Phosphatidylethanolamine. CDP-ethanolamine + 1,2-Diacyl-sn-glycerol <=> CMP + Phosphatidylethanolamine (R02057, EC 2.7.8.1). Catalysed by ethanolaminephosphotransferase: SELENOI (104830742), 104836043; choline/ethanolamine phosphotransferase: CEPT1.

Phosphatidylethanolamine (PE) biosynthesis, PA => PS => PE (module M00093, partly present):
(1) Phosphatidate => CDP-diacylglycerol. CTP + Phosphatidate <=> Diphosphate + CDP-diacylglycerol (R01799, EC 2.7.7.41). Catalysed by phosphatidate cytidylyltransferase: CDS2 (104829020), CDS1 (104837335).
(2) CDP-diacylglycerol => Phosphatidylserine. Reaction R01800.
(3) Phosphatidylserine => Phosphatidylethanolamine. Phosphatidylserine <=> Phosphatidylethanolamine + CO2 (R02055, EC 4.1.1.65). Catalysed by phosphatidylserine decarboxylase: PISD (104836360).

Further reactions:
- Choline => Acetylcholine. Acetyl-CoA + Choline <=> CoA + Acetylcholine (R01023, EC 2.3.1.6). Catalysed by choline O-acetyltransferase: CHAT (104831939).
- Acetylcholine => Choline. Acetylcholine + H2O <=> Choline + Acetate (R01026, EC 3.1.1.7). Catalysed by acetylcholinesterase: ACHE (104838241).
- Choline phosphate => Choline. Choline phosphate + H2O <=> Choline + Orthophosphate (R06871, EC 3.1.3.75). Catalysed by phosphoethanolamine/phosphocholine phosphatase: PHOSPHO1 (104842857).
- Phosphatidylcholine => Phosphatidate. Phosphatidylcholine + H2O <=> Phosphatidate + Choline (R01310, EC 3.1.4.4). Catalysed by phospholipase D1/2: PLD1 (104835091); phospholipase D3/4: PLD3 (104831073), PLD4 (104842047).
- Phosphatidate => 1,2-Diacyl-sn-glycerol. Phosphatidate + H2O <=> 1,2-Diacyl-sn-glycerol + Orthophosphate (R02239, EC 3.1.3.4). Catalysed by phospholipid phosphatase: PLPP2 (104829074), PLPP1 (104839965); phosphatidate phosphatase LPIN: LPIN1 (104831233), LPIN3 (104842033), LPIN2 (104842498); diacylglycerol diphosphate phosphatase / phosphatidate phosphatase: PLPP5 (104828808), PLPP4 (104830193).
- 1,2-Diacyl-sn-glycerol => Phosphatidate. ATP + 1,2-Diacyl-sn-glycerol <=> ADP + Phosphatidate (R02240, EC 2.7.1.107). Catalysed by diacylglycerol kinase (ATP): 104827894, DGKI (104830966), DGKK (104831478), DGKD (104832169), DGKH (104837388), DGKB (104838096), DGKQ (104838424), DGKE (104838743), DGKZ (104839683).
- Phosphatidylcholine => 1-Acyl-sn-glycero-3-phosphocholine. Phosphatidylcholine + H2O <=> 1-Acyl-sn-glycero-3-phosphocholine + Fatty acid (R01315, EC 3.1.1.4). Catalysed by secretory phospholipase A2: PLA2G12A (104827806), 104831681, PLA2G1B (104836898), 104837855, 104838002, PLA2G10 (104838664), PLA2G12B (104839556); cytosolic phospholipase A2: 104839654, 104839736, 104839738; calcium-independent phospholipase A2: PLA2G6 (104832265).
- 1-Acyl-sn-glycero-3-phosphocholine => Phosphatidylcholine. Acyl-CoA + 1-Acyl-sn-glycero-3-phosphocholine <=> CoA + Phosphatidylcholine (R01318, EC 2.3.1.23). Catalysed by lysophosphatidylcholine acyltransferase / lyso-PAF acetyltransferase: LPCAT1 (104841711), LPCAT2 (104842707); lysophospholipid acyltransferase 5: LPCAT3 (104831869).
- Phosphatidylcholine => 1-Acyl-sn-glycero-3-phosphocholine. Phosphatidylcholine + Sterol <=> 1-Acyl-sn-glycero-3-phosphocholine + Steryl ester (R02114, EC 2.3.1.43). Catalysed by lecithin-cholesterol acyltransferase: LCAT (104841789).
- 1-Acyl-sn-glycero-3-phosphocholine => sn-Glycero-3-phosphocholine. 1-Acyl-sn-glycero-3-phosphocholine + H2O <=> sn-Glycero-3-phosphocholine + Fatty acid (R02746, EC 3.1.1.5). Catalysed by lysophospholipase I: LYPLA1 (104841350); lysophospholipase III: PLA2G15 (104842704); lysophospholipid hydrolase: PNPLA6 (104832621), PNPLA7 (104833983).
- sn-Glycero-3-phosphocholine => sn-Glycerol 3-phosphate + Choline. sn-Glycero-3-phosphocholine + H2O <=> Choline + sn-Glycerol 3-phosphate (R01030, EC 3.1.4.2). Catalysed by glycerophosphocholine phosphodiesterase GPCPD1: GPCPD1 (104836251); glycerophosphocholine phosphodiesterase: GDPD5 (104837478).
- sn-Glycerol 3-phosphate <=> Glycerone phosphate. sn-Glycerol 3-phosphate + NAD+ <=> Glycerone phosphate + NADH + H+ (R00842, EC 1.1.1.8). Catalysed by glycerol-3-phosphate dehydrogenase (NAD+): GPD1L (104828630), GPD1 (104831135), 104832686.
- Glycerone phosphate => Acylglycerone phosphate. Acyl-CoA + Glycerone phosphate <=> CoA + Acylglycerone phosphate (R01013, EC 2.3.1.42). Catalysed by glyceronephosphate O-acyltransferase: GNPAT (104828951).
- 1-Acyl-sn-glycerol 3-phosphate => Phosphatidate. Phosphatidate + CoA <=> 1-Acyl-sn-glycerol 3-phosphate + Acyl-CoA (R02241, EC 2.3.1.51). Catalysed by lysophosphatidate acyltransferase: AGPAT2 (104833848), 104835055; lysocardiolipin and lysophospholipid acyltransferase: LCLAT1 (104838157); lysophospholipid acyltransferase 1/2: MBOAT2 (104831251), MBOAT1 (104835268); lysophosphatidic acid acyltransferase / lysophosphatidylinositol acyltransferase: AGPAT3 (104839769), AGPAT4 (104842255); lysophosphatidiate acyltransferase: AGPAT5 (104827833).
- sn-Glycerol 3-phosphate <=> Glycerone phosphate. sn-Glycerol 3-phosphate + FAD <=> Glycerone phosphate + FADH2 (R00848, EC 1.1.5.3). Catalysed by glycerol-3-phosphate dehydrogenase: GPD2 (104829038).
- sn-Glycerol 3-phosphate => 1-Acyl-sn-glycerol 3-phosphate. sn-Glycerol 3-phosphate + Acyl-CoA <=> 1-Acyl-sn-glycerol 3-phosphate + CoA (R00851, EC 2.3.1.15). Catalysed by glycerol-3-phosphate O-acyltransferase 1/2: GPAM (104830068); glycerol-3-phosphate O-acyltransferase 3/4: GPAT4 (104828792), 104841541.
- CDP-glycerol => sn-Glycerol 3-phosphate. CDP-glycerol + H2O <=> CMP + sn-Glycerol 3-phosphate (R00855, EC 3.6.1.16). Catalysed by manganese-dependent ADP-ribose/CDP-alcohol diphosphatase: ADPRM (104839251).
- Phosphatidylcholine => Phosphatidylserine. Phosphatidylcholine + L-Serine <=> Phosphatidylserine + Choline (R07377). Catalysed by phosphatidylserine synthase 1: PTDSS1 (104837740).
- Phosphatidylserine => 2-Acyl-sn-glycero-3-phosphoserine. Phosphatidylserine + H2O <=> 2-Acyl-sn-glycero-3-phosphoserine + Fatty acid (R04034, EC 3.1.1.111). Catalysed by phosphatidylserine sn-1 acylhydrolase: PLA1A (104831707).
- 2-Acyl-sn-glycero-3-phosphocholine => sn-Glycero-3-phosphocholine. 2-Acyl-sn-glycero-3-phosphocholine + H2O <=> sn-Glycero-3-phosphocholine + Fatty acid (R02747, EC 3.1.1.5). Catalysed by lysophospholipase II: LYPLA2 (104837157); lysophospholipid hydrolase: PNPLA6, PNPLA7.
- Phosphatidylethanolamine => Phosphatidate. Phosphatidylethanolamine + H2O <=> Ethanolamine + Phosphatidate (R02051, EC 3.1.4.4). Catalysed by phospholipase D1/2: PLD1; phospholipase D3/4: PLD3, PLD4.
- Phosphatidylethanolamine => Ethanolamine phosphate + 1,2-Diacyl-sn-glycerol. Phosphatidylethanolamine + H2O <=> 1,2-Diacyl-sn-glycerol + Ethanolamine phosphate (R02052, EC 3.1.4.62). Catalysed by sphingomyelin synthase / ceramide phosphoethanolamine synthase / phosphatidylethanolamine phospholipase C: SGMS1 (104830795), SGMS2 (104843341); ceramide phosphoethanolamine synthase / phosphatidylethanolamine phospholipase C: SAMD8 (104831916).
- Ethanolamine phosphate => Acetaldehyde. Ethanolamine phosphate + H2O <=> Acetaldehyde + Ammonia + Orthophosphate (R00748, EC 4.2.3.2). Catalysed by ethanolamine-phosphate phospho-lyase: ETNPPL (104843347).
- Ethanolamine phosphate => Ethanolamine. Ethanolamine phosphate + H2O <=> Ethanolamine + Orthophosphate (R06870, EC 3.1.3.75). Catalysed by phosphoethanolamine/phosphocholine phosphatase: PHOSPHO1.
- Phosphatidylethanolamine => 1-Acyl-sn-glycero-3-phosphoethanolamine. Phosphatidylethanolamine + H2O <=> 1-Acyl-sn-glycero-3-phosphoethanolamine + Fatty acid (R02053, EC 3.1.1.4). Catalysed by secretory phospholipase A2: PLA2G12A, 104831681, PLA2G1B, 104837855, 104838002, PLA2G10, PLA2G12B; cytosolic phospholipase A2: 104839654, 104839736, 104839738; calcium-independent phospholipase A2: PLA2G6.
- 1-Acyl-sn-glycero-3-phosphoethanolamine => sn-Glycero-3-phosphoethanolamine. 1-Acyl-sn-glycero-3-phosphoethanolamine + H2O <=> Fatty acid + sn-Glycero-3-phosphoethanolamine (R03416, EC 3.1.1.5). Catalysed by lysophospholipase I: LYPLA1; lysophospholipid hydrolase: PNPLA6, PNPLA7.
- sn-Glycero-3-phosphoethanolamine => Ethanolamine + sn-Glycerol 3-phosphate. sn-Glycero-3-phosphoethanolamine + H2O <=> Ethanolamine + sn-Glycerol 3-phosphate (R01470, EC 3.1.4.2). Catalysed by glycerophosphocholine phosphodiesterase GPCPD1: GPCPD1; glycerophosphocholine phosphodiesterase: GDPD5.
- 1-Acyl-sn-glycero-3-phosphoethanolamine => Phosphatidylethanolamine. Phosphatidylethanolamine + CoA <=> 1-Acyl-sn-glycero-3-phosphoethanolamine + Acyl-CoA (R04480, EC 2.3.1.23). Catalysed by lysophospholipid acyltransferase 5: LPCAT3; lysophospholipid acyltransferase 1/2: MBOAT2, MBOAT1.
- 2-Acyl-sn-glycero-3-phosphoethanolamine => sn-Glycero-3-phosphoethanolamine. 2-Acyl-sn-glycero-3-phosphoethanolamine + H2O <=> Fatty acid + sn-Glycero-3-phosphoethanolamine (R03417, EC 3.1.1.5). Catalysed by lysophospholipase II: LYPLA2; lysophospholipid hydrolase: PNPLA6, PNPLA7.
- Phosphatidylethanolamine => Phosphatidylserine. Phosphatidylethanolamine + L-Serine <=> Phosphatidylserine + Ethanolamine (R07376, EC 2.7.8.29). Catalysed by phosphatidylserine synthase 2: PTDSS2 (104832098).
- CDP-diacylglycerol => Phosphatidylglycerophosphate. CDP-diacylglycerol + sn-Glycerol 3-phosphate <=> CMP + Phosphatidylglycerophosphate (R01801, EC 2.7.8.5). Catalysed by CDP-diacylglycerol---glycerol-3-phosphate 3-phosphatidyltransferase: PGS1 (104832103).
- CDP-diacylglycerol + Phosphatidylglycerol => Cardiolipin. Phosphatidylglycerol + CDP-diacylglycerol <=> Cardiolipin + CMP (R02030, EC 2.7.8.41). Catalysed by cardiolipin synthase (CMP-forming): CRLS1 (104836257).
- Monolysocardiolipin => Cardiolipin. Acyl-CoA + Monolysocardiolipin <=> CoA + Cardiolipin (R09037, EC 2.3.1.-). Catalysed by lysocardiolipin and lysophospholipid acyltransferase: LCLAT1.
- 1-Acylglycerophosphoinositol => 1-Phosphatidyl-D-myo-inositol. Acyl-CoA + 1-Acylglycerophosphoinositol <=> CoA + 1-Phosphatidyl-D-myo-inositol (R09034, EC 2.3.1.-). Catalysed by lysocardiolipin and lysophospholipid acyltransferase: LCLAT1; lysophosphatidic acid acyltransferase / lysophosphatidylinositol acyltransferase: AGPAT3, AGPAT4.
- 1-Acyl-sn-glycero-3-phosphoserine => Phosphatidylserine. Acyl-CoA + 1-Acyl-sn-glycero-3-phosphoserine <=> CoA + Phosphatidylserine (R09035, EC 2.3.1.-). Catalysed by lysophospholipid acyltransferase 5: LPCAT3; lysophospholipid acyltransferase 1/2: MBOAT2, MBOAT1.
- 1-Acyl-sn-glycero-3-phosphoglycerol => Phosphatidylglycerol. Acyl-CoA + 1-Acyl-sn-glycero-3-phosphoglycerol <=> CoA + Phosphatidylglycerol (R09036, EC 2.3.1.-). Catalysed by lysophosphatidylcholine acyltransferase / lyso-PAF acetyltransferase: LPCAT1, LPCAT2; lysocardiolipin and lysophospholipid acyltransferase: LCLAT1; lysophosphatidylglycerol acyltransferase 1: LPGAT1 (104837361).

Modules complete in this genome:
- Phosphatidylcholine (PC) biosynthesis, choline => PC (M00090)
- Phosphatidylcholine (PC) biosynthesis, PE => PC (M00091)
- Phosphatidylethanolamine (PE) biosynthesis, ethanolamine => PE (M00092)
